DTDP-L-rhamnose biosynthesis in Sphingomonas naasensis

Class: Carbohydrate biosynthesis. Proteins placed by automatic annotation (unreviewed entries).

Member: dTDP-4-dehydrorhamnose reductase (EC 1.1.1.133). Genes: E5A74_04895 (A0A4S1WVP8)
  dTDP-beta-L-rhamnose + NADP(+) = dTDP-4-dehydro-beta-L-rhamnose + NADPH + H(+) [RHEA:21796]
